Hydrogen sulfide biosynthesis in Ktedonobacter racemifer DSM 44963

Class: Sulfur metabolism. Proteins placed by automatic annotation (unreviewed entries).

Sub-pathway: sulfite from sulfate
Step 1 of 3: sulfate adenylyltransferase (EC 2.7.7.4). Genes: sat (Krac_2852, D6TZT6)
  sulfate + ATP + H(+) = adenosine 5'-phosphosulfate + diphosphate [RHEA:18133]
Step 2 of 3: adenylyl-sulfate kinase (EC 2.7.1.25). Genes: cysC (Krac_2853, D6TZT7)
  adenosine 5'-phosphosulfate + ATP = 3'-phosphoadenylyl sulfate + ADP + H(+) [RHEA:24152]
